# Fatty acid degradation - Echinicola marina
KEGG pathway emai00071
Organism: Echinicola marina (Prokaryotes > Bacteria > Bacteroidota > Echinicola)
Genes are placed on KEGG's reference pathway by orthology. The organism may not use every step.
Class: Metabolism > Lipid metabolism

[Reactions]
(S)-3-Hydroxyhexadecanoyl-CoA <=> 3-Oxopalmitoyl-CoA. (S)-3-Hydroxyhexadecanoyl-CoA + NAD+ <=> 3-Oxopalmitoyl-CoA + NADH + H+ (R04737, EC 1.1.1.35). Catalysed by 3-hydroxyacyl-CoA dehydrogenase: KZP23_06070.
3-Oxopalmitoyl-CoA <=> Tetradecanoyl-CoA + Acetyl-CoA. Tetradecanoyl-CoA + Acetyl-CoA <=> CoA + 3-Oxopalmitoyl-CoA (R03991, EC 2.3.1.16). Catalysed by acetyl-CoA acyltransferase: KZP23_06080.
(S)-3-Hydroxytetradecanoyl-CoA <=> 3-Oxotetradecanoyl-CoA. (S)-3-Hydroxytetradecanoyl-CoA + NAD+ <=> 3-Oxotetradecanoyl-CoA + NADH (R04739, EC 1.1.1.35). Catalysed by 3-hydroxyacyl-CoA dehydrogenase: KZP23_06070.
3-Oxotetradecanoyl-CoA <=> Lauroyl-CoA + Acetyl-CoA. Lauroyl-CoA + Acetyl-CoA <=> CoA + 3-Oxotetradecanoyl-CoA (R03858, EC 2.3.1.16). Catalysed by acetyl-CoA acyltransferase: KZP23_06080.
(S)-3-Hydroxydodecanoyl-CoA <=> 3-Oxododecanoyl-CoA. (S)-3-Hydroxydodecanoyl-CoA + NAD+ <=> 3-Oxododecanoyl-CoA + NADH + H+ (R04741, EC 1.1.1.35). Catalysed by 3-hydroxyacyl-CoA dehydrogenase: KZP23_06070.
3-Oxododecanoyl-CoA <=> Decanoyl-CoA + Acetyl-CoA. Decanoyl-CoA + Acetyl-CoA <=> CoA + 3-Oxododecanoyl-CoA (R04742, EC 2.3.1.16). Catalysed by acetyl-CoA acyltransferase: KZP23_06080.
(S)-Hydroxydecanoyl-CoA <=> 3-Oxodecanoyl-CoA. (S)-Hydroxydecanoyl-CoA + NAD+ <=> 3-Oxodecanoyl-CoA + NADH + H+ (R04743, EC 1.1.1.35). Catalysed by 3-hydroxyacyl-CoA dehydrogenase: KZP23_06070.
3-Oxodecanoyl-CoA <=> Octanoyl-CoA + Acetyl-CoA. Octanoyl-CoA + Acetyl-CoA <=> CoA + 3-Oxodecanoyl-CoA (R03778, EC 2.3.1.16). Catalysed by acetyl-CoA acyltransferase: KZP23_06080.
(S)-3-Hydroxyoctanoyl-CoA <=> 3-Oxooctanoyl-CoA. (S)-3-Hydroxyoctanoyl-CoA + NAD+ <=> 3-Oxooctanoyl-CoA + NADH + H+ (R04745, EC 1.1.1.35). Catalysed by 3-hydroxyacyl-CoA dehydrogenase: KZP23_06070.
3-Oxooctanoyl-CoA <=> Hexanoyl-CoA + Acetyl-CoA. Hexanoyl-CoA + Acetyl-CoA <=> CoA + 3-Oxooctanoyl-CoA (R04747, EC 2.3.1.16). Catalysed by acetyl-CoA acyltransferase: KZP23_06080.
(S)-Hydroxyhexanoyl-CoA <=> 3-Oxohexanoyl-CoA. (S)-Hydroxyhexanoyl-CoA + NAD+ <=> 3-Oxohexanoyl-CoA + NADH + H+ (R04748, EC 1.1.1.35). Catalysed by 3-hydroxyacyl-CoA dehydrogenase: KZP23_06070.
3-Oxohexanoyl-CoA <=> Butanoyl-CoA + Acetyl-CoA. Acetyl-CoA + Butanoyl-CoA <=> CoA + 3-Oxohexanoyl-CoA (R01177, EC 2.3.1.16, 2.3.1.9). Catalysed by acetyl-CoA C-acetyltransferase: KZP23_19345; acetyl-CoA acyltransferase: KZP23_06080.
(S)-3-Hydroxybutanoyl-CoA <=> Acetoacetyl-CoA. (S)-3-Hydroxybutanoyl-CoA + NAD+ <=> Acetoacetyl-CoA + NADH + H+ (R01975, EC 1.1.1.35). Catalysed by 3-hydroxyacyl-CoA dehydrogenase: KZP23_06070.
Acetoacetyl-CoA <=> Acetyl-CoA. 2 Acetyl-CoA <=> CoA + Acetoacetyl-CoA (R00238, EC 2.3.1.16, 2.3.1.9). Catalysed by acetyl-CoA C-acetyltransferase: KZP23_19345; acetyl-CoA acyltransferase: KZP23_06080.
Hexadecanoic acid <=> Palmitoyl-CoA. ATP + Hexadecanoic acid + CoA <=> AMP + Palmitoyl-CoA + Diphosphate (R01280, EC 6.2.1.3). Catalysed by long-chain-fatty-acid---CoA ligase: KZP23_12760.
Glutaryl-CoA => Crotonoyl-CoA. Glutaryl-CoA + FAD <=> FADH2 + Crotonoyl-CoA + CO2 (R02487, EC 1.3.8.6). Catalysed by glutaryl-CoA dehydrogenase: KZP23_20110.
Aldehyde <=> Fatty acid. Aldehyde + NAD+ + H2O <=> Fatty acid + NADH + H+ (R00631, EC 1.2.1.3). Catalysed by aldehyde dehydrogenase (NAD+): KZP23_04500.

[Modules complete in this genome]
beta-Oxidation, acyl-CoA synthesis (M00086)
